# Phytohormone action > signalling peptides > NCRP (non-cysteine-rich-peptide) category > CLE-TDIF-peptide activity > TDIF-precursor polypeptide

Organism: Beta vulgaris
Source: MapMan bin assignment (PLAZA 5.0)

Genes assigned to this bin (1):
- EL10Ac7g17780

Identifier: 11.10.1.9.1
Parent bin: Phytohormone action > signalling peptides > NCRP (non-cysteine-rich-peptide) category > CLE-TDIF-peptide activity
